Organism: Homo sapiens
Evidence: text mining, prediction, high-throughput screens or automatic expansion of pathway diagrams; not curated as such by hand

Text-mined or predicted regulation:
1. IRF1 (Interferon regulatory factor 1) induces transcription of [this gene product] [ExTRI; PMID 19843519, 20617571]
2. SP1 (Transcription factor Sp1) induces transcription of [this gene product] [ExTRI; PMID 16189269, 18258854]
3. NFKB1 complex induces transcription of [this gene product] [ExTRI; PMID 19843519]
4. NFKB1+NFKB2 complex induces transcription of [this gene product] [ExTRI; PMID 19843519]
5. NFKB1+REL complex induces transcription of [this gene product] [ExTRI; PMID 19843519]
6. NFKB1+RELA complex induces transcription of [this gene product] [ExTRI; PMID 19843519]
7. NFKB1+RELB complex induces transcription of [this gene product] [ExTRI; PMID 19843519]
8. NFKB2 complex induces transcription of [this gene product] [ExTRI; PMID 19843519]
9. NFKB2+REL complex induces transcription of [this gene product] [ExTRI; PMID 19843519]
10. NFKB2+RELA complex induces transcription of [this gene product] [ExTRI; PMID 19843519]
11. NFKB2+RELB complex induces transcription of [this gene product] [ExTRI; PMID 19843519]
12. REL complex induces transcription of [this gene product] [ExTRI; PMID 19843519]
13. RELA complex induces transcription of [this gene product] [ExTRI; PMID 19843519]
14. RELA+RELB complex induces transcription of [this gene product] [ExTRI; PMID 19843519]
15. RELB complex induces transcription of [this gene product] [ExTRI; PMID 19843519]
16. REL+RELA complex induces transcription of [this gene product] [ExTRI; PMID 19843519]
17. REL+RELB complex induces transcription of [this gene product] [ExTRI; PMID 19843519]
18. Transcription factors without a cited paper, each regulates transcription of [this gene product]: CEBPA, CTCF, EGR1, GATA2, HNF4A, SOX2, SPI1, STAT1 [PAZAR, DoRothEA confidence D]; MEF2B, POU4F2 [ReMap, DoRothEA confidence D]

Target: PDGFD
Identifier: Q9GZP0
Protein name: Platelet-derived growth factor D